A KEGG organism pathway
Organism: Metabacillus endolithicus (Prokaryotes > Bacteria > Bacilli > Metabacillus)
Projected from a reference pathway through KEGG orthologs, so not all of it need apply to this organism.

## Genes
  fliE (MVE64_23565): flagellar hook-basal body complex protein FliE [K02408]
  fliF (MVE64_23570): flagellar M-ring protein FliF [K02409]
  fliG (MVE64_23575): flagellar motor switch protein FliG [K02410]
  fliH (MVE64_23580): flagellar assembly protein FliH [K02411]
  fliI (MVE64_23585): flagellar protein export ATPase FliI [K02412; EC 7.4.2.8]
  fliJ (MVE64_23590): flagellar biosynthesis chaperone FliJ [K02413]
  fliL (MVE64_23625): flagellar basal body-associated protein FliL [K02415]
  fliM (MVE64_23630): flagellar motor switch protein FliM [K02416]
  fliY (MVE64_23635): flagellar motor switch phosphatase FliY [K02417]
  MVE64_23645: flagellar biosynthetic protein FliO [K02418]
  fliP (MVE64_23650): flagellar type III secretion system pore protein FliP [K02419]
  fliR (MVE64_23660): flagellar type III secretion system protein FliR [K02421]
  flgB (MVE64_23555): flagellar basal body rod protein FlgB [K02387]
  flgD (MVE64_23605): flagellar hook assembly protein FlgD [K02389]
  MVE64_23615: flagellar hook-basal body complex protein [K02390]
  MVE64_11955: flagellar hook-basal body protein [K02391]
  MVE64_11950: flagellar hook-basal body protein [K02392]
  flgK (MVE64_10585): flagellar hook-associated protein FlgK [K02396]
  flgL (MVE64_10580): flagellar hook-associated protein FlgL [K02397]
  MVE64_10560: flagellin [K02406]
  fliD (MVE64_10540): flagellar filament capping protein FliD [K02407]
  fliS (MVE64_10535): flagellar export chaperone FliS [K02422]
  MVE64_10530: hypothetical protein [K02423]
  motA (MVE64_21865): flagellar motor stator protein MotA [K02556]
  flgM (MVE64_10595): flagellar biosynthesis anti-sigma factor FlgM [K02398]
  MVE64_13040: transporter substrate-binding domain-containing protein [K02424]
  MVE64_00575: amino acid ABC transporter substrate-binding protein [K02424]
  rpoD (MVE64_05780): RNA polymerase sigma factor RpoD [K03086]
  rpoN (MVE64_09805): RNA polymerase factor sigma-54 [K03092]
  MVE64_23715: FliA/WhiG family RNA polymerase sigma factor [K02405]

The pathway described above: Flagellar assembly - Metabacillus endolithicus
KEGG pathway menl02040
Class: Cellular Processes > Cell motility
